A KEGG organism pathway
Organism: Thermobifida halotolerans (Prokaryotes > Bacteria > Actinomycetota > Thermobifida)
The steps and any description are KEGG's general ones. This genome's genes are matched to them by orthology.

[Reaction sequence 1]
Step 1: L-Aspartate => 4-Phospho-L-aspartate. ATP + L-Aspartate <=> ADP + 4-Phospho-L-aspartate (R00480, EC 2.7.2.4). Catalysed by aspartate kinase: NI17_020320.
Step 2: 4-Phospho-L-aspartate => L-Aspartate 4-semialdehyde. L-Aspartate 4-semialdehyde + Orthophosphate + NADP+ <=> 4-Phospho-L-aspartate + NADPH + H+ (R02291, EC 1.2.1.11). Catalysed by aspartate-semialdehyde dehydrogenase: NI17_020315.
Step 3: L-Aspartate 4-semialdehyde <=> L-Homoserine. L-Homoserine + NAD+ <=> L-Aspartate 4-semialdehyde + NADH + H+ (R01773, EC 1.1.1.3). Catalysed by homoserine dehydrogenase: NI17_014990. Alternatively: L-Homoserine + NADP+ <=> L-Aspartate 4-semialdehyde + NADPH + H+ (R01775, EC 1.1.1.3). Catalysed by homoserine dehydrogenase: NI17_014990.
Step 4: L-Homoserine => O-Phospho-L-homoserine. ATP + L-Homoserine <=> ADP + O-Phospho-L-homoserine (R01771, EC 2.7.1.39). Catalysed by homoserine kinase: NI17_014980.
Step 5: O-Phospho-L-homoserine => L-Threonine. O-Phospho-L-homoserine + H2O <=> L-Threonine + Orthophosphate (R01466, EC 4.2.3.1). Catalysed by threonine synthase: NI17_021510, NI17_014985.

[Reaction sequence 2]
Step 1: L-Aspartate => 4-Phospho-L-aspartate. Reaction R00480 (NI17_020320), as in step 1 of reaction sequence 1.
Step 2: 4-Phospho-L-aspartate => L-Aspartate 4-semialdehyde. Reaction R02291 (NI17_020315), as in step 2 of reaction sequence 1.
Step 3: L-Aspartate 4-semialdehyde => L-2,4-Diaminobutanoate. L-Glutamate + L-Aspartate 4-semialdehyde <=> 2-Oxoglutarate + L-2,4-Diaminobutanoate (R06977, EC 2.6.1.76). Catalysed by diaminobutyrate-2-oxoglutarate transaminase: ectB (NI17_022000).
Step 4: L-2,4-Diaminobutanoate => N(gamma)-Acetyldiaminobutyrate. L-2,4-Diaminobutanoate + Acetyl-CoA <=> N(gamma)-Acetyldiaminobutyrate + CoA (R06978, EC 2.3.1.178). Catalysed by L-2,4-diaminobutyric acid acetyltransferase: ectA (NI17_021995).
Step 5: N(gamma)-Acetyldiaminobutyrate => Ectoine. N(gamma)-Acetyldiaminobutyrate <=> H2O + Ectoine (R06979, EC 4.2.1.108). Catalysed by L-ectoine synthase: NI17_022005.

[Reaction sequence 3]
Step 1: 3-Phospho-D-glycerate <=> 3-Phosphonooxypyruvate. 3-Phospho-D-glycerate + NAD+ <=> 3-Phosphonooxypyruvate + NADH + H+ (R01513, EC 1.1.1.95). Catalysed by D-3-phosphoglycerate dehydrogenase / 2-oxoglutarate reductase: NI17_023905.
Step 2: 3-Phosphonooxypyruvate <=> O-Phospho-L-serine. O-Phospho-L-serine + 2-Oxoglutarate <=> 3-Phosphonooxypyruvate + L-Glutamate (R04173, EC 2.6.1.52). Catalysed by phosphoserine aminotransferase: NI17_021625.
Step 3: O-Phospho-L-serine => L-Serine. O-Phospho-L-serine + H2O <=> L-Serine + Orthophosphate (R00582, EC 3.1.3.3). Catalysed by phosphoserine phosphatase: serB (NI17_021015).

[Reaction sequence 4]
Step 1: Glycine + Lipoylprotein <=> [Protein]-S8-aminomethyldihydrolipoyllysine + CO2 (R03425, EC 1.4.4.2). Catalysed by glycine cleavage system P protein (glycine dehydrogenase): gcvP (NI17_004700).
Step 2: [Protein]-S8-aminomethyldihydrolipoyllysine + Tetrahydrofolate <=> Dihydrolipoylprotein + 5,10-Methylenetetrahydrofolate + Ammonia (R04125, EC 2.1.2.10). Catalysed by glycine cleavage system T protein (aminomethyltransferase): gcvT (NI17_014630).
Step 3: Dihydrolipoylprotein => Lipoylprotein. Dihydrolipoylprotein + NAD+ <=> Lipoylprotein + NADH + H+ (R03815, EC 1.8.1.4). Catalysed by dihydrolipoyl dehydrogenase: lpdA (NI17_002360).
Step 4: From the substrate of step 2: Glycine + Tetrahydrofolate => Ammonia + 5,10-Methylenetetrahydrofolate. Glycine + Tetrahydrofolate + NAD+ <=> 5,10-Methylenetetrahydrofolate + Ammonia + CO2 + NADH + H+ (R01221, EC 1.4.1.27). Catalysed by glycine cleavage system P protein (glycine dehydrogenase): gcvP; dihydrolipoyl dehydrogenase: lpdA; glycine cleavage system T protein (aminomethyltransferase): gcvT; glycine cleavage system H protein: gcvH (NI17_014635).

[Further reactions]
* Glycine <=> L-Serine. 5,10-Methylenetetrahydrofolate + Glycine + H2O <=> Tetrahydrofolate + L-Serine (R00945, EC 2.1.2.1). Catalysed by glycine hydroxymethyltransferase: NI17_014640.
* L-Serine => Pyruvate. L-Serine <=> Pyruvate + Ammonia (R00220, EC 4.3.1.19). Catalysed by threonine dehydratase: NI17_010695, NI17_010835.
* L-Serine + L-Homocysteine => L-Cystathionine. L-Serine + L-Homocysteine <=> L-Cystathionine + H2O (R01290, EC 4.2.1.22). Catalysed by cystathionine beta-synthase: NI17_022900.
* Betaine aldehyde => Betaine. Betaine aldehyde + NAD+ + H2O <=> Betaine + NADH + 2 H+ (R02565, EC 1.2.1.8). Catalysed by betaine-aldehyde dehydrogenase: NI17_021855.
* Betaine aldehyde => Betaine. Betaine aldehyde + NADP+ + H2O <=> Betaine + NADPH + 2 H+ (R02566, EC 1.2.1.8). Catalysed by betaine-aldehyde dehydrogenase: NI17_021855.
* Ectoine => 5-Hydroxyectoine. Ectoine + 2-Oxoglutarate + Oxygen <=> 5-Hydroxyectoine + Succinate + CO2 (R08050, EC 1.14.11.55). Catalysed by ectoine hydroxylase: thpD (NI17_022010).
* L-Threonine => 2-Oxobutanoate. L-Threonine <=> 2-Oxobutanoate + Ammonia (R00996, EC 4.3.1.19). Catalysed by threonine dehydratase: NI17_010695, NI17_010835.
* L-Serine => L-Cysteine. L-Serine + Hydrogen sulfide <=> L-Cysteine + H2O (R00891, EC 4.2.1.22). Catalysed by cystathionine beta-synthase: NI17_022900.
* L-Serine => Phosphatidylserine. CDP-diacylglycerol + L-Serine <=> CMP + Phosphatidylserine (R01800, EC 2.7.8.8). Catalysed by CDP-diacylglycerol---serine O-phosphatidyltransferase: pssA (NI17_011585).
* L-Serine => L-Tryptophan. L-Serine + Indoleglycerol phosphate <=> L-Tryptophan + D-Glyceraldehyde 3-phosphate + H2O (R02722, EC 4.2.1.20). Catalysed by tryptophan synthase alpha chain: NI17_003300, NI17_008275; tryptophan synthase beta chain: trpB (NI17_003295).
* D-Glycerate => 2-Phospho-D-glycerate. D-Glycerate + ATP <=> 2-Phospho-D-glycerate + ADP (R08572, EC 2.7.1.165). Catalysed by glycerate 2-kinase: NI17_002430.
* 2-Phospho-D-glycerate <=> 3-Phospho-D-glycerate (R01518, EC 5.4.2.11). Catalysed by 2,3-bisphosphoglycerate-dependent phosphoglycerate mutase: NI17_018420.

Name of this pathway: Glycine, serine and threonine metabolism - Thermobifida halotolerans
KEGG pathway thao00260
Class: Metabolism > Amino acid metabolism

[Modules complete in this genome]
* Serine biosynthesis, glycerate-3P => serine (M00020)
* Ectoine biosynthesis, aspartate => ectoine (M00033)
* Threonine biosynthesis, aspartate => homoserine => threonine (M00018)
* Glycine cleavage system (M00621)
